A KEGG organism pathway
Organism: Salimicrobium sp. PL1-032A (Prokaryotes > Bacteria > Bacilli > Salimicrobium)
Projected from a reference pathway through KEGG orthologs, so not all of it need apply to this organism.
Only part of this genome's gene assignments is listed here.

Reaction sequence 1 (genes listed for only part of it)
1) Sulfate <=> Adenylyl sulfate. ATP + Sulfate <=> Diphosphate + Adenylyl sulfate (R00529, EC 2.7.7.4). Catalysed by bifunctional enzyme CysN/CysC: cysC (U0355_10565); sulfate adenylyltransferase subunit 2: cysD (U0355_10570).
2) Adenylyl sulfate => 3'-Phosphoadenylyl sulfate. ATP + Adenylyl sulfate <=> ADP + 3'-Phosphoadenylyl sulfate (R00509, EC 2.7.1.25). Catalysed by bifunctional enzyme CysN/CysC: cysC.
3) 3'-Phosphoadenylyl sulfate => Sulfite. Reaction R02021.
4) Sulfite <=> Hydrogen sulfide. Hydrogen sulfide + 3 NADP+ + 3 H2O <=> Sulfite + 3 NADPH + 3 H+ (R00858, EC 1.8.1.2). Catalysed by sulfite reductase (NADPH) hemoprotein beta-component: cysI (U0355_10575).

Reaction sequence 2
1) L-Serine => O-Acetyl-L-serine. L-Serine + Acetyl-CoA <=> O-Acetyl-L-serine + CoA (R00586, EC 2.3.1.30). Catalysed by serine O-acetyltransferase: cysE (U0355_00370).
2) O-Acetyl-L-serine + Hydrogen sulfide => L-Cysteine. O-Acetyl-L-serine + Hydrogen sulfide <=> L-Cysteine + Acetate (R00897, EC 2.5.1.47). Catalysed by cysteine synthase: cysK (U0355_00525), cysK (U0355_02505).

Further reactions
3'-Phosphoadenylyl sulfate => Adenylyl sulfate. 3'-Phosphoadenylyl sulfate + H2O <=> Adenylyl sulfate + Orthophosphate (R00508, EC 3.1.3.7). Catalysed by 3'(2'), 5'-bisphosphate nucleotidase: cysQ (U0355_04230).
L-Homoserine => O-Succinyl-L-homoserine. Succinyl-CoA + L-Homoserine <=> CoA + O-Succinyl-L-homoserine (R01777, EC 2.3.1.46). Catalysed by homoserine O-acetyltransferase/O-succinyltransferase: U0355_02590.

Name of this pathway: Sulfur metabolism - Salimicrobium sp. PL1-032A
KEGG pathway sapl00920
Class: Metabolism > Energy metabolism

Modules complete in this genome
Cysteine biosynthesis, serine => cysteine (M00021)
Assimilatory sulfate reduction, sulfate => H2S (M00176)
